A KEGG organism pathway
Organism: Candidatus Nitrospira inopinata (Prokaryotes > Bacteria > Nitrospirota > Nitrospira)
Genes are placed on KEGG's reference pathway by orthology. The organism may not use every step.

[Reaction sequence 1]
1. D-Glucose 1-phosphate => ADP-glucose. ATP + D-Glucose 1-phosphate <=> Diphosphate + ADP-glucose (R00948, EC 2.7.7.27). Catalysed by glucose-1-phosphate adenylyltransferase: glgC (NITINOP_3058).
2. ADP-glucose => Amylose. ADP-glucose + Amylose <=> ADP + Amylose (R02421, EC 2.4.1.21). Catalysed by starch synthase: glgA (NITINOP_2381).
3. Amylose <=> Starch (R02110, EC 2.4.1.18). Catalysed by 1,4-alpha-glucan branching enzyme: glgB (NITINOP_0017), NITINOP_1895.
4. Starch => Maltodextrin. Starch + n H2O <=> (n+1) Maltodextrin (R11261, EC 3.2.1.68). Catalysed by isoamylase: glgX (NITINOP_2736).
5. Maltodextrin <=> 1-alpha-D-[(1->4)-alpha-D-Glucosyl](n-1)-alpha-D-glucopyranoside (R01824, EC 5.4.99.15). Catalysed by (1->4)-alpha-D-glucan 1-alpha-D-glucosylmutase: treY (NITINOP_2734).
6. 1-alpha-D-[(1->4)-alpha-D-Glucosyl](n-1)-alpha-D-glucopyranoside => alpha,alpha-Trehalose. 1-alpha-D-[(1->4)-alpha-D-Glucosyl](n-1)-alpha-D-glucopyranoside + H2O <=> alpha,alpha-Trehalose + Maltodextrin (R11256, EC 3.2.1.141). Catalysed by maltooligosyltrehalose trehalohydrolase: NITINOP_2735.

[Reaction sequence 2]
1. Starch => D-Glucose 1-phosphate. Starch + Orthophosphate <=> Amylose + D-Glucose 1-phosphate (R02111, EC 2.4.1.1). Catalysed by glycogen phosphorylase: glgP (NITINOP_0708), glgP (NITINOP_1709), glgP (NITINOP_2947); 4-alpha-glucanotransferase: malQ (NITINOP_3204).
2. D-Glucose 1-phosphate <=> D-Glucose 6-phosphate (R08639, EC 5.4.2.2). Catalysed by phosphoglucomutase: pgm (NITINOP_2245); phosphomannomutase / phosphoglucomutase: manB_pgm (NITINOP_3080).

[Further reactions]
  D-Glucose 1-phosphate => UDP-glucose. UTP + D-Glucose 1-phosphate <=> Diphosphate + UDP-glucose (R00289, EC 2.7.7.9). Catalysed by UTP--glucose-1-phosphate uridylyltransferase: yngB (NITINOP_3139).
  D-Glucose 1-phosphate => CDP-glucose. CTP + D-Glucose 1-phosphate <=> Diphosphate + CDP-glucose (R00956, EC 2.7.7.33). Catalysed by glucose-1-phosphate cytidylyltransferase: rfbF (NITINOP_2252).
  D-Glucose => D-Glucose 6-phosphate. ATP + D-Glucose <=> ADP + D-Glucose 6-phosphate (R00299, EC 2.7.1.2). Catalysed by glucokinase: glk (NITINOP_0914).
  D-Glucose 6-phosphate <=> D-Fructose 6-phosphate (R00771, EC 5.3.1.9). Catalysed by glucose-6-phosphate isomerase: NITINOP_0912.
  UDP-glucose + D-Glucose 6-phosphate => alpha,alpha'-Trehalose 6-phosphate. UDP-glucose + alpha-D-Glucose 6-phosphate <=> UDP + alpha,alpha'-Trehalose 6-phosphate (R02737, EC 2.4.1.15). Catalysed by trehalose 6-phosphate synthase: otsA (NITINOP_2747).
  alpha,alpha'-Trehalose 6-phosphate => alpha,alpha-Trehalose. alpha,alpha'-Trehalose 6-phosphate + H2O <=> alpha,alpha-Trehalose + Orthophosphate (R02778, EC 3.1.3.12). Catalysed by trehalose 6-phosphate phosphatase: NITINOP_2746.
  Maltose => D-Glucose + Amylose. Amylose + n D-Glucose <=> n Maltose (R05196, EC 2.4.1.25). Catalysed by 4-alpha-glucanotransferase: malQ.

The pathway described above: Starch and sucrose metabolism - Candidatus Nitrospira inopinata
KEGG pathway nio00500
Class: Metabolism > Carbohydrate metabolism

[Modules complete in this genome]
  Trehalose biosynthesis, D-glucose-1P => trehalose (M00565)
  Glycogen biosynthesis, glucose-1P => glycogen/starch (M00854)
